[NiFe] hydrogenase maturation in Cereibacter azotoformans

Class: Protein modification. Proteins placed by automatic annotation (unreviewed entries).

Member. Genes: C8J28_1056 (A0A2T5K9R3)
  C-terminal L-cysteinyl-[HypE protein] + carbamoyl phosphate + ATP + H2O = C-terminal S-carboxamide-L-cysteinyl-[HypE protein] + AMP + phosphate + diphosphate + H(+) [RHEA:55636]
